A KEGG organism pathway
Organism: Drosophila grimshawi (Eukaryotes > Animals > Insects > Diptera)
Derived from the reference map by orthology, which does not show that the pathway is active here.

## Genes
- E(z) (6558285): histone-lysine N-methyltransferase E(z) isoform X2 [K11430; EC 2.1.1.356]
- 6566657: polycomb protein esc [K11462]
- escl (6566705): polycomb protein esc [K11462]
- Su(z)12 (6556625): polycomb protein Su(z)12 isoform X1 [K11463]
- Caf1-55 (6563150): chromatin assembly factor 1 p55 subunit isoform X2 [K10752]
- Pcl (6559044): polycomb protein Pcl isoform X1 [K11485]
- Jarid2 (6558199): mucin-19 [K11478]
- calypso (6568805): ubiquitin carboxyl-terminal hydrolase calypso [K08588; EC 3.4.19.12]
- Asx (6569137): polycomb protein Asx [K11471]
- sxc (6560357): UDP-N-acetylglucosamine--peptide N-acetylglucosaminyltransferase 110 kDa subunit [K09667; EC 2.4.1.255]
- Hcf (6570456): host cell factor [K14966]
- 6558157: uncharacterized protein LOC6558157 [K09201]
- 6570336: polycomb protein PHO [K09201]
- 6568122: chromatin modification-related protein eaf-1 isoform X1 [K23219]
- FoxK (6558230): dual specificity protein kinase splA isoform X1 [K09404]
- Sce (6568076): E3 ubiquitin-protein ligase RING1 [K10695; EC 2.3.2.27]
- Pc (6558947): polycomb group protein Pc [K11455]
- 6566360: polyhomeotic-proximal chromatin protein [K11456]
- Scm (6563005): polycomb protein Scm [K11461]
- aurB (6567101): aurora kinase [K11479; EC 2.7.11.1]
- 6569321: ubiquitin-conjugating enzyme E2-16 kDa [K06689; EC 2.3.2.23]
- [EC:2.3.2.23]
- eff (6569563): ubiquitin-conjugating enzyme E2-17 kDa [K06689; EC 2.3.2.23]
- Usp16-45 (6569513): ubiquitin carboxyl-terminal hydrolase 45 [K11844; EC 3.4.19.12]
- RYBP (6559278): RING1 and YY1-binding protein [K11468]
- Kdm2 (6563071): jmjC domain-containing histone demethylation protein 1 [K10276; EC 1.14.11.27]
- 6558539: SKP1-like protein 11 [K03094]
- 6559166: S-phase kinase-associated protein 1 [K03094]
- 6560721: S-phase kinase-associated protein 1 [K03094]
- 6566228: S-phase kinase-associated protein 1 [K03094]
- 6556676: ubiquitin carboxyl-terminal hydrolase 7 [K11838; EC 3.4.19.12]
- Usp7 (6565489): ubiquitin carboxyl-terminal hydrolase 7 [K11838; EC 3.4.19.12]
- l(3)73Ah (6558311): polycomb group RING finger protein 3 [K11488]
- CkIIbeta2 (6560697): casein kinase II subunit beta' [K03115]
- Ssl (6561019): suppressor-of-stellate-like protein [K03115]
- CkIIbeta (6564881): casein kinase II subunit beta isoform X2 [K03115]
- 6568981: suppressor-of-stellate-like protein [K03115]
- wap (6569422): DDB1- and CUL4-associated factor 7 [K11805]
- 6565789: testis-expressed protein 10 homolog [K14827]
- nej (6564509): CREB-binding protein isoform X1 [K04498; EC 2.3.1.48]
- Dp (6561059): transcription factor Dp isoform X1 [K04683]
- Max (6557887): protein max [K04453]
- l(3)mbt (6567674): uncharacterized protein LOC6567674 isoform X1 [K24387]
- 116805901: uncharacterized protein LOC116805901 [K11586]
- HP1c (6563326): chromobox protein homolog 1 [K11586]
- 6559634: WD repeat-containing protein 5 [K14963]
- wds (6565922): protein will die slowly [K14963]
- HDAC1 (6558583): histone deacetylase HDAC1 [K06067; EC 3.5.1.98]

The pathway described above: Polycomb repressive complex - Drosophila grimshawi
KEGG pathway dgr03083
Class: Genetic Information Processing > Chromosome
